A KEGG organism pathway
Organism: Mycolicibacterium anyangense (Prokaryotes > Bacteria > Actinomycetota > Mycolicibacterium)
Projected from a reference pathway through KEGG orthologs, so not all of it need apply to this organism.

Reaction sequence 1
(1) 5-Phospho-alpha-D-ribose 1-diphosphate + L-Glutamine => 5-Phosphoribosylamine. 5-Phosphoribosylamine + Diphosphate + L-Glutamate <=> L-Glutamine + 5-Phospho-alpha-D-ribose 1-diphosphate + H2O (R01072, EC 2.4.2.14). Catalysed by amidophosphoribosyltransferase: purF (MANY_31320).
(2) 5-Phosphoribosylamine => 5'-Phosphoribosylglycinamide. ATP + 5-Phosphoribosylamine + Glycine <=> ADP + Orthophosphate + 5'-Phosphoribosylglycinamide (R04144, EC 6.3.4.13). Catalysed by phosphoribosylamine---glycine ligase: purD (MANY_31840).
(3) 5'-Phosphoribosylglycinamide => 5'-Phosphoribosyl-N-formylglycinamide. 10-Formyltetrahydrofolate + 5'-Phosphoribosylglycinamide <=> Tetrahydrofolate + 5'-Phosphoribosyl-N-formylglycinamide (R04325, EC 2.1.2.2). Catalysed by phosphoribosylglycinamide formyltransferase 1: purN (MANY_29220). Alternatively: Formate + ATP + 5'-Phosphoribosylglycinamide <=> ADP + Orthophosphate + 5'-Phosphoribosyl-N-formylglycinamide (R06974, EC 6.3.1.21). Catalysed by phosphoribosylglycinamide formyltransferase 2: purT (MANY_45860).
(4) 5'-Phosphoribosyl-N-formylglycinamide => 2-(Formamido)-N1-(5'-phosphoribosyl)acetamidine. ATP + 5'-Phosphoribosyl-N-formylglycinamide + L-Glutamine + H2O <=> ADP + Orthophosphate + 2-(Formamido)-N1-(5'-phosphoribosyl)acetamidine + L-Glutamate (R04463, EC 6.3.5.3). Catalysed by phosphoribosylformylglycinamidine synthase subunit PurS: purS (MANY_31430); phosphoribosylformylglycinamidine synthase subunit PurQ / glutaminase: purQ (MANY_31420); phosphoribosylformylglycinamidine synthase subunit PurL: purL (MANY_31360).
(5) 2-(Formamido)-N1-(5'-phosphoribosyl)acetamidine => Aminoimidazole ribotide. ATP + 2-(Formamido)-N1-(5'-phosphoribosyl)acetamidine <=> ADP + Orthophosphate + Aminoimidazole ribotide (R04208, EC 6.3.3.1). Catalysed by phosphoribosylformylglycinamidine cyclo-ligase: purM (MANY_31280).
(6) Aminoimidazole ribotide => 5-Carboxyamino-1-(5-phospho-D-ribosyl)imidazole. ATP + Aminoimidazole ribotide + HCO3- <=> ADP + Orthophosphate + 5-Carboxyamino-1-(5-phospho-D-ribosyl)imidazole (R07404, EC 6.3.4.18). Catalysed by 5-(carboxyamino)imidazole ribonucleotide synthase: purK (MANY_52560).
(7) 5-Carboxyamino-1-(5-phospho-D-ribosyl)imidazole <=> 1-(5-Phospho-D-ribosyl)-5-amino-4-imidazolecarboxylate (R07405, EC 5.4.99.18). Catalysed by 5-(carboxyamino)imidazole ribonucleotide mutase: purE (MANY_52570).
(8) 1-(5-Phospho-D-ribosyl)-5-amino-4-imidazolecarboxylate <=> 1-(5'-Phosphoribosyl)-5-amino-4-(N-succinocarboxamide)-imidazole. ATP + 1-(5-Phospho-D-ribosyl)-5-amino-4-imidazolecarboxylate + L-Aspartate <=> ADP + Orthophosphate + 1-(5'-Phosphoribosyl)-5-amino-4-(N-succinocarboxamide)-imidazole (R04591, EC 6.3.2.6). Catalysed by phosphoribosylaminoimidazole-succinocarboxamide synthase: purC (MANY_31510).
(9) 1-(5'-Phosphoribosyl)-5-amino-4-(N-succinocarboxamide)-imidazole <=> 1-(5'-Phosphoribosyl)-5-amino-4-imidazolecarboxamide. 1-(5'-Phosphoribosyl)-5-amino-4-(N-succinocarboxamide)-imidazole <=> Fumarate + 1-(5'-Phosphoribosyl)-5-amino-4-imidazolecarboxamide (R04559, EC 4.3.2.2). Catalysed by adenylosuccinate lyase: purB (MANY_31570).
(10) 1-(5'-Phosphoribosyl)-5-amino-4-imidazolecarboxamide => 1-(5'-Phosphoribosyl)-5-formamido-4-imidazolecarboxamide. 10-Formyltetrahydrofolate + 1-(5'-Phosphoribosyl)-5-amino-4-imidazolecarboxamide <=> Tetrahydrofolate + 1-(5'-Phosphoribosyl)-5-formamido-4-imidazolecarboxamide (R04560, EC 2.1.2.3). Catalysed by phosphoribosylaminoimidazolecarboxamide formyltransferase / IMP cyclohydrolase: purH (MANY_29210).
(11) 1-(5'-Phosphoribosyl)-5-formamido-4-imidazolecarboxamide <=> IMP. IMP + H2O <=> 1-(5'-Phosphoribosyl)-5-formamido-4-imidazolecarboxamide (R01127, EC 3.5.4.10). Catalysed by phosphoribosylaminoimidazolecarboxamide formyltransferase / IMP cyclohydrolase: purH.

Reaction sequence 2
(1) Xanthine => Urate. Xanthine + NAD+ + H2O <=> Urate + NADH + H+ (R02103, EC 1.17.1.4). Catalysed by xanthine dehydrogenase YagR molybdenum-binding subunit: MANY_16620; xanthine dehydrogenase YagS FAD-binding subunit: MANY_16600; xanthine dehydrogenase YagT iron-sulfur-binding subunit: MANY_16610.
(2) Urate => 5-Hydroxyisourate. Urate + NADH + H+ + Oxygen <=> 5-Hydroxyisourate + NAD+ + H2O (R09514, EC 1.14.13.113). Catalysed by FAD-dependent urate hydroxylase: aba2 (MANY_52390).
(3) 5-Hydroxyisourate => 5-Hydroxy-2-oxo-4-ureido-2,5-dihydro-1H-imidazole-5-carboxylate. 5-Hydroxyisourate + H2O <=> 5-Hydroxy-2-oxo-4-ureido-2,5-dihydro-1H-imidazole-5-carboxylate (R06601, EC 3.5.2.17). Catalysed by 5-hydroxyisourate hydrolase: MANY_52400.
(4) 5-Hydroxy-2-oxo-4-ureido-2,5-dihydro-1H-imidazole-5-carboxylate => (S)-Allantoin. 5-Hydroxy-2-oxo-4-ureido-2,5-dihydro-1H-imidazole-5-carboxylate <=> (S)-Allantoin + CO2 (R06604, EC 4.1.1.97). Catalysed by 2-oxo-4-hydroxy-4-carboxy-5-ureidoimidazoline decarboxylase: MANY_33710, MANY_52410.
(5) (S)-Allantoin <=> Allantoate. (S)-Allantoin + H2O <=> Allantoate (R02425, EC 3.5.2.5). Catalysed by allantoinase: allB (MANY_15690); allantoinase: MANY_05220.
(6) Allantoate <=> Urea. Allantoate + H2O <=> (S)-Ureidoglycolate + Urea (R02422, EC 3.5.3.4). Catalysed by allantoicase: alc_1 (MANY_15670), alc_2 (MANY_33720).

Reaction sequence 3
(1) IMP => Xanthosine 5'-phosphate. IMP + NAD+ + H2O <=> Xanthosine 5'-phosphate + NADH + H+ (R01130, EC 1.1.1.205). Catalysed by IMP dehydrogenase: guaB (MANY_51030), MANY_51040.
(2) Xanthosine 5'-phosphate => GMP. ATP + Xanthosine 5'-phosphate + Ammonia <=> AMP + Diphosphate + GMP (R01230, EC 6.3.5.2). Catalysed by GMP synthase (glutamine-hydrolysing): MANY_33610, guaA (MANY_51110). Alternatively: ATP + Xanthosine 5'-phosphate + L-Glutamine + H2O <=> AMP + Diphosphate + GMP + L-Glutamate (R01231, EC 6.3.5.2). Catalysed by GMP synthase (glutamine-hydrolysing): MANY_33610, guaA.
(3) GMP <=> GDP. ATP + GMP <=> ADP + GDP (R00332, EC 2.7.4.8). Catalysed by guanylate kinase: gmk (MANY_10060).
(4) GDP <=> GTP. ATP + GDP <=> ADP + GTP (R00330, EC 2.7.4.6). Catalysed by nucleoside-diphosphate kinase: ndk (MANY_20450).

Reaction sequence 4
(1) IMP => N6-(1,2-Dicarboxyethyl)-AMP. GTP + IMP + L-Aspartate <=> GDP + Orthophosphate + N6-(1,2-Dicarboxyethyl)-AMP (R01135, EC 6.3.4.4). Catalysed by adenylosuccinate synthase: purA (MANY_45800).
(2) N6-(1,2-Dicarboxyethyl)-AMP => AMP. N6-(1,2-Dicarboxyethyl)-AMP <=> Fumarate + AMP (R01083, EC 4.3.2.2). Catalysed by adenylosuccinate lyase: purB.
(3) AMP <=> ADP. ATP + AMP <=> 2 ADP (R00127, EC 2.7.4.3). Catalysed by adenylate kinase: adk (MANY_50150).
(4) ADP <=> ATP. ATP + NDP <=> ADP + Nucleoside triphosphate (R00331, EC 2.7.4.6). Catalysed by nucleoside-diphosphate kinase: ndk.

Reaction sequence 5
(1) ADP => dADP. dADP + Thioredoxin disulfide + H2O <=> Thioredoxin + ADP (R02017, EC 1.17.4.1). Catalysed by ribonucleoside-diphosphate reductase alpha chain: MANY_03010; ribonucleoside-diphosphate reductase beta chain: nrdF2 (MANY_03090), MANY_20820.
(2) dADP <=> dATP. ATP + dADP <=> ADP + dATP (R01137, EC 2.7.4.6). Catalysed by nucleoside-diphosphate kinase: ndk.
(3) New starting compound: GDP => dGDP. dGDP + Thioredoxin disulfide + H2O <=> GDP + Thioredoxin (R02019, EC 1.17.4.1). Catalysed by ribonucleoside-diphosphate reductase alpha chain: MANY_03010; ribonucleoside-diphosphate reductase beta chain: nrdF2, MANY_20820.
(4) dGDP <=> dGTP. ATP + dGDP <=> ADP + dGTP (R01857, EC 2.7.4.6). Catalysed by nucleoside-diphosphate kinase: ndk.
(5) New starting compound: CDP => dCDP. dCDP + Thioredoxin disulfide + H2O <=> Thioredoxin + CDP (R02024, EC 1.17.4.1). Catalysed by ribonucleoside-diphosphate reductase alpha chain: MANY_03010; ribonucleoside-diphosphate reductase beta chain: nrdF2, MANY_20820.
(6) dCDP => dCTP. ATP + dCDP <=> ADP + dCTP (R02326, EC 2.7.4.6). Catalysed by nucleoside-diphosphate kinase: ndk.
(7) New starting compound: UDP => dUDP. dUDP + Thioredoxin disulfide + H2O <=> Thioredoxin + UDP (R02018, EC 1.17.4.1). Catalysed by ribonucleoside-diphosphate reductase alpha chain: MANY_03010; ribonucleoside-diphosphate reductase beta chain: nrdF2, MANY_20820.
(8) dUDP => dUTP. ATP + dUDP <=> ADP + dUTP (R02331, EC 2.7.4.6). Catalysed by nucleoside-diphosphate kinase: ndk.

Reaction sequence 6 (genes listed for only part of it)
(1) AMP => IMP. Reaction R00181. No gene is listed for this step.
(2) IMP => Inosine. Reaction R01126. No gene is listed for this step.
(3) From the substrate of step 1: AMP => Adenosine. Reaction R00183. No gene is listed for this step.
(4) Adenosine => Inosine. Adenosine + H2O <=> Inosine + Ammonia (R01560, EC 3.5.4.4). Catalysed by adenosine deaminase: add (MANY_51740); purine-nucleoside/S-methyl-5'-thioadenosine phosphorylase / adenosine deaminase: MANY_17840.
(5) Inosine <=> Hypoxanthine. Inosine + Orthophosphate <=> Hypoxanthine + alpha-D-Ribose 1-phosphate (R01863, EC 2.4.2.1). Catalysed by purine-nucleoside phosphorylase: punA (MANY_51990); purine-nucleoside/S-methyl-5'-thioadenosine phosphorylase / adenosine deaminase: MANY_17840.
(6) Hypoxanthine => Xanthine. Hypoxanthine + NAD+ + H2O <=> Xanthine + NADH + H+ (R01768, EC 1.17.1.4). Catalysed by xanthine dehydrogenase YagR molybdenum-binding subunit: MANY_16620; xanthine dehydrogenase YagS FAD-binding subunit: MANY_16600; xanthine dehydrogenase YagT iron-sulfur-binding subunit: MANY_16610.
(7) Xanthine => Urate. Reaction R02103 (MANY_16620, MANY_16600, MANY_16610), as in step 1 of reaction sequence 2.

Reaction sequence 7 (genes listed for only part of it)
(1) GMP => Guanosine. Reaction R01227. No gene is listed for this step.
(2) Guanosine <=> Guanine. Guanosine + Orthophosphate <=> Guanine + alpha-D-Ribose 1-phosphate (R02147, EC 2.4.2.1). Catalysed by purine-nucleoside phosphorylase: punA; purine-nucleoside/S-methyl-5'-thioadenosine phosphorylase / adenosine deaminase: MANY_17840.
(3) Guanine => Xanthine. Guanine + H2O <=> Xanthine + Ammonia (R01676, EC 3.5.4.3). Catalysed by guanine deaminase: MANY_45390.
(4) Xanthine => Urate. Reaction R02103 (MANY_16620, MANY_16600, MANY_16610), as in step 1 of reaction sequence 2.

Further reactions
D-Ribose 5-phosphate => 5-Phospho-alpha-D-ribose 1-diphosphate. ATP + D-Ribose 5-phosphate <=> AMP + 5-Phospho-alpha-D-ribose 1-diphosphate (R01049, EC 2.7.6.1). Catalysed by ribose-phosphate pyrophosphokinase: prs (MANY_28360).
1-(5'-Phosphoribosyl)-5-amino-4-imidazolecarboxamide <=> 5-Amino-4-imidazolecarboxyamide. 1-(5'-Phosphoribosyl)-5-amino-4-imidazolecarboxamide + Diphosphate <=> 5-Amino-4-imidazolecarboxyamide + 5-Phospho-alpha-D-ribose 1-diphosphate (R04378, EC 2.4.2.7). Catalysed by adenine phosphoribosyltransferase: apt (MANY_09150).
Hypoxanthine => IMP. IMP + Diphosphate <=> Hypoxanthine + 5-Phospho-alpha-D-ribose 1-diphosphate (R01132, EC 2.4.2.8). Catalysed by hypoxanthine phosphoribosyltransferase: hpt (MANY_33660).
Adenine <=> Deoxyadenosine. Deoxyadenosine + Orthophosphate <=> Adenine + 2-Deoxy-D-ribose 1-phosphate (R02557, EC 2.4.2.1). Catalysed by purine-nucleoside phosphorylase: punA.
dAMP <=> dADP. ATP + dAMP <=> ADP + dADP (R01547, EC 2.7.4.3). Catalysed by adenylate kinase: adk.
Deoxyadenosine => Deoxyinosine. Deoxyadenosine + H2O <=> Deoxyinosine + Ammonia (R02556, EC 3.5.4.4). Catalysed by adenosine deaminase: add.
Deoxyinosine <=> Hypoxanthine. Deoxyinosine + Orthophosphate <=> Hypoxanthine + 2-Deoxy-D-ribose 1-phosphate (R02748, EC 2.4.2.1). Catalysed by purine-nucleoside phosphorylase: punA.
AMP <=> Adenine. AMP + Diphosphate <=> Adenine + 5-Phospho-alpha-D-ribose 1-diphosphate (R00190, EC 2.4.2.7). Catalysed by adenine phosphoribosyltransferase: apt.
Inosine => Hypoxanthine. Inosine + H2O <=> Hypoxanthine + D-Ribose (R01770, EC 3.2.2.1). Catalysed by purine nucleosidase: MANY_51150.
Adenosine <=> AMP. ATP + Adenosine <=> ADP + AMP (R00185, EC 2.7.1.20). Catalysed by adenosine kinase: adoK (MANY_18340).
Adenosine => Adenine. Adenosine + H2O <=> Adenine + D-Ribose (R01245, EC 3.2.2.1). Catalysed by purine nucleosidase: MANY_51150.
Adenosine <=> Adenine. Adenosine + Orthophosphate <=> Adenine + alpha-D-Ribose 1-phosphate (R01561, EC 2.4.2.1). Catalysed by purine-nucleoside phosphorylase: punA; purine-nucleoside/S-methyl-5'-thioadenosine phosphorylase / adenosine deaminase: MANY_17840.
Xanthine => Xanthosine 5'-phosphate. Xanthosine 5'-phosphate + Diphosphate <=> Xanthine + 5-Phospho-alpha-D-ribose 1-diphosphate (R02142, EC 2.4.2.8). Catalysed by hypoxanthine phosphoribosyltransferase: hpt.
Xanthosine => Xanthine. Xanthosine + H2O <=> Xanthine + D-Ribose (R02143, EC 3.2.2.1). Catalysed by purine nucleosidase: MANY_51150.
Xanthosine <=> Xanthine. Xanthosine + Orthophosphate <=> Xanthine + alpha-D-Ribose 1-phosphate (R02297, EC 2.4.2.1). Catalysed by purine-nucleoside phosphorylase: punA.
(S)-Allantoin <=> (R)(-)-Allantoin (R03925, EC 5.1.99.3). Catalysed by allantoin racemase: MANY_15680, MANY_49680.
Urea => HCO3- + Ammonia. Urea + 2 H2O <=> HCO3- + 2 Ammonia (R13420, EC 3.5.1.5). Catalysed by urease subunit alpha: ureC (MANY_15150); urease subunit beta: ureB (MANY_15160); urease subunit gamma: ureA (MANY_15170).
Carbamoyl phosphate => HCO3- + Ammonia. ATP + Ammonia + HCO3- <=> ADP + Carbamoyl phosphate + H2O (R00150, EC 2.7.2.2). Catalysed by carbamate kinase: MANY_21350.
Oxamate => Oxalate + Ammonia. Oxamate + H2O <=> Oxalate + Ammonia (R11617, EC 3.5.1.126). Catalysed by oxamate amidohydrolase: ggt (MANY_51590).
ADP => P1,P4-Bis(5'-adenosyl)tetraphosphate. ADP + ATP <=> Orthophosphate + P1,P4-Bis(5'-adenosyl)tetraphosphate (R00126, EC 2.7.7.53). Catalysed by ATP adenylyltransferase: MANY_07920.
ATP => AMP. ATP + H2O <=> AMP + Diphosphate (R00087, EC 3.6.1.9). Catalysed by nucleoside triphosphate diphosphatase: mazG (MANY_28320).
ATP => 3',5'-Cyclic AMP. ATP <=> 3',5'-Cyclic AMP + Diphosphate (R00089, EC 4.6.1.1). Catalysed by adenylate cyclase: cya (MANY_12040), MANY_24050, MANY_34150, MANY_37340.
GMP => IMP. IMP + Ammonia + NADP+ <=> GMP + NADPH + H+ (R01134, EC 1.7.1.7). Catalysed by GMP reductase: MANY_15230.
Guanosine => Guanine. Guanosine + H2O <=> Guanine + D-Ribose (R01677, EC 3.2.2.1). Catalysed by purine nucleosidase: MANY_51150.
Guanine => GMP. GMP + Diphosphate <=> Guanine + 5-Phospho-alpha-D-ribose 1-diphosphate (R01229, EC 2.4.2.8). Catalysed by hypoxanthine phosphoribosyltransferase: hpt.
dGTP => dGMP. dGTP + H2O <=> dGMP + Diphosphate (R01855, EC 3.6.1.-). Catalysed by XTP/dITP diphosphohydrolase: rdgB (MANY_22380); XTP/dITP diphosphohydrolase: rdgB (MANY_22380), mazG.
dGMP <=> dGDP. ATP + dGMP <=> ADP + dGDP (R02090, EC 2.7.4.8). Catalysed by guanylate kinase: gmk.
N6-Succino-2-amino-2'-deoxyadenylate => dZMP. N6-Succino-2-amino-2'-deoxyadenylate <=> dZMP + Fumarate (R12851, EC 4.3.2.2). Catalysed by adenylosuccinate lyase: purB.
dZMP => dZDP. dZMP + ATP <=> dZDP + ADP (R12852, EC 2.7.4.8). Catalysed by guanylate kinase: gmk.
dZDP => dZTP. dZDP + ATP <=> dZTP + ADP (R12853, EC 2.7.4.6). Catalysed by nucleoside-diphosphate kinase: ndk.
Deoxyguanosine <=> Guanine. Deoxyguanosine + Orthophosphate <=> Guanine + 2-Deoxy-D-ribose 1-phosphate (R01969, EC 2.4.2.1). Catalysed by purine-nucleoside phosphorylase: punA.
dGTP => Deoxyguanosine. dGTP + H2O <=> Deoxyguanosine + Triphosphate (R01856, EC 3.1.5.1). Catalysed by dGTPase: dgt (MANY_19680).
GTP => GMP. GTP + H2O <=> GMP + Diphosphate (R00426, EC 3.6.1.9). Catalysed by nucleoside triphosphate diphosphatase: mazG.
GTP => Guanosine 3'-diphosphate 5'-triphosphate. ATP + GTP <=> AMP + Guanosine 3'-diphosphate 5'-triphosphate (R00429, EC 2.7.6.5). Catalysed by GTP diphosphokinase / guanosine-3',5'-bis(diphosphate) 3'-diphosphatase: relA (MANY_09170).
Guanosine 3'-diphosphate 5'-triphosphate <=> Guanosine 3',5'-bis(diphosphate). Guanosine 3'-diphosphate 5'-triphosphate + H2O <=> Guanosine 3',5'-bis(diphosphate) + Orthophosphate (R03409, EC 3.6.1.11, 3.6.1.40). Catalysed by exopolyphosphatase / guanosine-5'-triphosphate,3'-diphosphate pyrophosphatase: MANY_28240, MANY_47190.
Guanosine 3',5'-bis(diphosphate) <=> GDP. Guanosine 3',5'-bis(diphosphate) + H2O <=> GDP + Diphosphate (R00336, EC 3.1.7.2). Catalysed by GTP diphosphokinase / guanosine-3',5'-bis(diphosphate) 3'-diphosphatase: relA.
GTP => 3',5'-Cyclic GMP. GTP <=> 3',5'-Cyclic GMP + Diphosphate (R00434, EC 4.6.1.1). Catalysed by adenylate cyclase: cya, MANY_24050, MANY_34150, MANY_37340.
IDP <=> ITP. ATP + IDP <=> ADP + ITP (R00722, EC 2.7.4.6). Catalysed by nucleoside-diphosphate kinase: ndk.
ITP => IMP. ITP + H2O <=> IMP + Diphosphate (R00720, EC 3.6.1.66). Catalysed by XTP/dITP diphosphohydrolase: rdgB; XTP/dITP diphosphohydrolase: rdgB, mazG.
alpha-D-Ribose 1-phosphate <=> D-Ribose 5-phosphate (R01057, EC 5.4.2.2). Catalysed by phosphoglucomutase: pgm (MANY_01210).
XTP => Xanthosine 5'-phosphate. XTP + H2O <=> Xanthosine 5'-phosphate + Diphosphate (R02720, EC 3.6.1.66). Catalysed by XTP/dITP diphosphohydrolase: rdgB.
dIDP <=> dITP. ATP + dIDP <=> ADP + dITP (R03530, EC 2.7.4.6). Catalysed by nucleoside-diphosphate kinase: ndk.
dITP => 2'-Deoxyinosine 5'-phosphate. dITP + H2O <=> 2'-Deoxyinosine 5'-phosphate + Diphosphate (R03531, EC 3.6.1.66). Catalysed by XTP/dITP diphosphohydrolase: rdgB.
Sulfate => Adenylyl sulfate. ATP + Sulfate <=> Diphosphate + Adenylyl sulfate (R00529, EC 2.7.7.4). Catalysed by bifunctional enzyme CysN/CysC: cysNC (MANY_23630); sulfate adenylyltransferase subunit 2: cysD (MANY_23640).
Adenylyl sulfate => 3'-Phosphoadenylyl sulfate. ATP + Adenylyl sulfate <=> ADP + 3'-Phosphoadenylyl sulfate (R00509, EC 2.7.1.25). Catalysed by bifunctional enzyme CysN/CysC: cysNC.
Adenylyl sulfate => P1,P4-Bis(5'-adenosyl)tetraphosphate. Adenylyl sulfate + ATP <=> Sulfate + P1,P4-Bis(5'-adenosyl)tetraphosphate (R01618, EC 2.7.7.53). Catalysed by ATP adenylyltransferase: MANY_07920.

This pathway is Purine metabolism - Mycolicibacterium anyangense.
KEGG pathway many00230
Class: Metabolism > Nucleotide metabolism

Modules complete in this genome
De novo purine biosynthesis, PRPP + glutamine => IMP (M00048)
Adenine ribonucleotide biosynthesis, IMP => ADP,ATP (M00049)
Guanine ribonucleotide biosynthesis, IMP => GDP,GTP (M00050)
Deoxyribonucleotide biosynthesis, ADP/GDP/CDP/UDP => dATP/dGTP/dCTP/dUTP (M00053)
PRPP biosynthesis, ribose-5P => PRPP (M00005)
Purine degradation, xanthine => urea (M00546)
